Organism: Emergomyces pasteurianus Ep9510. Proteins placed by automatic annotation (unreviewed entries).

Member: tRNA (guanine(46)-N(7))-methyltransferase (EC 2.1.1.33). Genes: TRM8 (AJ78_07824, A0A1J9P692)
  guanosine(46) in tRNA + S-adenosyl-L-methionine = N(7)-methylguanosine(46) in tRNA + S-adenosyl-L-homocysteine [RHEA:42708]
Other members. Genes: AJ78_01105 (A0A1J9QRV9)

Pathway: N(7)-methylguanine-tRNA biosynthesis (trna modification) in Emergomyces pasteurianus Ep9510.
